Vesicle trafficking > exocytic trafficking > Exocyst complex > component EXO84
Miscanthus sinensis, MapMan bin assignment (PLAZA 5.0)

Identifier: 22.5.1.8
Parent bin: Vesicle trafficking > exocytic trafficking > Exocyst complex

Genes assigned to this bin (7):
- Misin13G143100
- Misin01G042600
- Misin04G073900
- Misin03G322300
- Misin04G325300
- Misin07G276000
- Misin03G058700
